Organism: Vaccinium macrocarpon
Source: MapMan bin assignment (PLAZA 5.0)

Genes assigned to this bin (3):
- vmacro01292
- vmacro10467
- vmacro01290

MapMan bin: Secondary metabolism > phenolics > flavonoid biosynthesis > flavonol glycosides > flavonol-3-O-glycoside rhamnosyltransferase
Identifier: 9.2.2.7.3
Parent bin: Secondary metabolism > phenolics > flavonoid biosynthesis > flavonol glycosides
